Organism: Xylanimonas allomyrinae. Proteins placed by automatic annotation (unreviewed entries).

Sub-pathway: 7,8-dihydroneopterin triphosphate from GTP
Step 1 of 1: GTP cyclohydrolase I (EC 3.5.4.16). Genes: folE (ET495_10900, A0A4P6ELJ6)
  GTP + H2O = 7,8-dihydroneopterin 3'-triphosphate + formate + H(+) [RHEA:17473]

Pathway: 7,8-dihydroneopterin triphosphate biosynthesis (cofactor biosynthesis) in Xylanimonas allomyrinae.
